Organism: Camelus dromedarius. Proteins placed by automatic annotation (unreviewed entries).

Member: triacylglycerol lipase (EC 3.1.1.3); hormone-sensitive lipase (EC 3.1.1.79). Genes: Cadr_000011765 (A0A5N4DRQ5)
  a triacylglycerol + H2O = a diacylglycerol + a fatty acid + H(+) [RHEA:12044]
  1-(9Z-octadecenoyl)-glycerol + H2O = glycerol + (9Z)-octadecenoate + H(+) [RHEA:38487]
  1,2,3-tri-(9Z-octadecenoyl)-glycerol + H2O = di-(9Z)-octadecenoylglycerol + (9Z)-octadecenoate + H(+) [RHEA:38575]
  1,2-di-(9Z-octadecenoyl)-glycerol + (9Z)-octadecenoate + H(+) = 1,2,3-tri-(9Z-octadecenoyl)-glycerol + H2O [RHEA:38379]
  2-(9Z-octadecenoyl)-glycerol + H2O = glycerol + (9Z)-octadecenoate + H(+) [RHEA:38491]
  2-(5Z,8Z,11Z,14Z-eicosatetraenoyl)-glycerol + H2O = glycerol + (5Z,8Z,11Z,14Z)-eicosatetraenoate + H(+) [RHEA:26132]
  1,2-di-(9Z-octadecenoyl)-sn-glycerol + H2O = (9Z-octadecenoyl)-glycerol + (9Z)-octadecenoate + H(+) [RHEA:39935]
  a diacylglycerol + H2O = a monoacylglycerol + a fatty acid + H(+) [RHEA:32731]
  1,2-di-(9Z-octadecenoyl)-glycerol + H2O = (9Z-octadecenoyl)-glycerol + (9Z)-octadecenoate + H(+) [RHEA:38455]
  cholesteryl (9Z-octadecenoate) + H2O = cholesterol + (9Z)-octadecenoate + H(+) [RHEA:33875]
  all-trans-retinyl hexadecanoate + H2O = all-trans-retinol + hexadecanoate + H(+) [RHEA:13933]
  2,3-di-(9Z)-octadecenoyl-sn-glycerol + H2O = 2-(9Z-octadecenoyl)-glycerol + (9Z)-octadecenoate + H(+) [RHEA:38383]
  1,2-di-(9Z-octadecenoyl)-glycerol + H2O = 2-(9Z-octadecenoyl)-glycerol + (9Z)-octadecenoate + H(+) [RHEA:38659]
  a monoacylglycerol + H2O = glycerol + a fatty acid + H(+) [RHEA:15245]
  1-O-hexadecyl-2-acetyl-sn-glycerol + H2O = 1-O-hexadecyl-sn-glycerol + acetate + H(+) [RHEA:38563]
  1,3-di-(9Z-octadecenoyl)-glycerol + H2O = 1-(9Z-octadecenoyl)-glycerol + (9Z)-octadecenoate + H(+) [RHEA:39939]

Pathway: triacylglycerol degradation (glycerolipid metabolism) in Camelus dromedarius.
